L-homocysteine biosynthesis in Thrips palmi

Class: Amino-acid biosynthesis. Proteins placed by automatic annotation (unreviewed entries).

Sub-pathway: L-homocysteine from S-adenosyl-L-homocysteine
Step 1 of 1: adenosylhomocysteinase (EC 3.13.2.1). Genes: LOC117639376 (A0A6P8XV88), LOC117639760 (A0A6P8XWU9)
  S-adenosyl-L-homocysteine + H2O = L-homocysteine + adenosine [RHEA:21708]
